Organism: Acer truncatum
Source: MapMan bin assignment (PLAZA 5.0)

Catalytic component SEC11 (2):
Atru.chr1.3041, Atru.chr7.1224

Component SPCs1 (1):
Atru.chr11.2308

Component SPCs2 (1):
Atru.chr12.241

Component SPCs3 (1):
Atru.chr2.463

MapMan bin: Protein modification > targeting peptide maturation > endomembrane system > SPC endoplasmic signal peptidase complex
Identifier: 18.11.1.1
Parent bin: Protein modification > targeting peptide maturation > endomembrane system
Child terms with annotated genes: Protein modification > targeting peptide maturation > endomembrane system > SPC endoplasmic signal peptidase complex > catalytic component SEC11 (2); Protein modification > targeting peptide maturation > endomembrane system > SPC endoplasmic signal peptidase complex > component SPCs1 (1); Protein modification > targeting peptide maturation > endomembrane system > SPC endoplasmic signal peptidase complex > component SPCs2 (1); Protein modification > targeting peptide maturation > endomembrane system > SPC endoplasmic signal peptidase complex > component SPCs3 (1)
